Organism: Zea mays NC350
Source: MaizeGDB_E2P2_NC350 E2P2 pathway table (computationally predicted pathway/genome database)

Reaction steps:
1. L-homocysteine + L-serine <=> H2O + L-cystathionine (EC 4.2.1.22)
   enzyme: cystathionine beta-synthase, encoded by Zm00036ab009280
   follows step 4
2. L-cystathionine + H2O => L-cysteine + 2-oxobutanoate + ammonium (EC 4.4.1.1)
   enzyme: cystathionine gamma-lyase, encoded by Zm00036ab133460, Zm00036ab342500, Zm00036ab342510
3. O-succinyl-L-homoserine + L-cysteine <=> L-cystathionine + succinate + H+ (EC 2.5.1.48)
   enzyme: cystathionine gamma-synthase, encoded by Zm00036ab018850, Zm00036ab050280, Zm00036ab050290, Zm00036ab402500
   follows step 1
4. L-cystathionine + H2O => L-homocysteine + pyruvate + ammonium (EC 4.4.1.13)
   no enzyme is linked to this step in the database
   follows step 1

Genes (8): Zm00036ab009280, Zm00036ab133460, Zm00036ab342500, Zm00036ab342510, Zm00036ab018850, Zm00036ab050280, Zm00036ab050290, Zm00036ab402500

The pathway described above is: homocysteine and cysteine interconversion

Identifier: PWY-801
Synonyms: transsulfuration pathway
Pathway class: Metabolite Interconversion
Linked pathways: L-homocysteine -> L-homocysteine biosynthesis
Evidence in the reference record: computational

Summary (from the reference record of this pathway):
Transsulfuration pathways consist of reactions that allow the interconversion of L-homocysteine and L-cysteine via the intermediary formation of L-cystathionine. In enteric bacteria transsulfuration only occurs from L-cysteine to L-homocysteine. In mammalian cells it only occurs in the opposite direction, from L-homocysteine to L-cysteine. In Saccharomyces cerevisiae, plants, and some archaebacteria both transsulfuration routes exist, catalyzed by two different sets of enzymes [PMID 9409150].
